Phenylalanine metabolism in Fusobacterium nucleatum subsp animalis 11 3 2
Subsystem of AGORA2 Fusobacterium nucleatum subsp animalis 11 3 2, a genome-scale metabolic model of Fusobacterium nucleatum subsp animalis 11 3 2, version 2.01. It holds 15 reactions and 24 genes.

reaction | equation | compartment | EC | gene rule | PMID
L-Arogenate hydro-lyase | L-Arogenate + H+ -> CO2 + H2O + L-phenylalanine | cytosol | 4.2.1.51 | 457403.8.2616_14.peg | -
Phenylalanine Transaminase | 2-Oxoglutarate + L-phenylalanine <-> L-glutamate + keto-phenylpyruvate | cytosol | 2.6.1.1, 2.6.1.42, 2.6.1.5, 2.6.1.57, 2.6.1.58, 2.6.1.9 | 457403.8.1141_16_21.peg or 457403.8.1141_16_21.peg or 457403.8.1824_21.peg or 457403.8.1832_21.peg or 457403.8.489_21.peg | -
L-Phenylalanine ammonia-lyase | L-phenylalanine <-> trans-Cinnamate + Ammonium | cytosol | - | (HMPREF0401_RS13895 or WP_050796475.1 or HMPREF0401_RS04030 or HMPREF0401_RS00145 or HMPREF0401_RS13425 or WP_008693885.1) or (WP_032840223.1 or WP_005909345.1) | -
3-deoxy-D-arabino-heptulosonate 7-phosphate synthetase | D-Erythrose 4-phosphate + H2O + Phosphoenolpyruvate -> 2-Dehydro-3-deoxy-D-arabino-heptonate 7-phosphate + phosphate | cytosol | 4.1.2.15 | HMPREF0401_RS05730 and unknown genes | -
3-dehydroquinate synthase | 2-Dehydro-3-deoxy-D-arabino-heptonate 7-phosphate -> 3-Dehydroquinate + phosphate | cytosol | 4.2.3.4 | HMPREF0401_RS10275 | -
3-dehydroquinate dehydratase, irreversible | 3-Dehydroquinate -> 3-Dehydroshikimate + H2O | cytosol | 4.2.1.10 | HMPREF0401_RS00875 or WP_008694917.1 | -
shikimate dehydrogenase | 3-Dehydroshikimate + H+ + NADPH <-> NADP+ + Shikimate | cytosol | 1.1.1.25 | HMPREF0401_RS00880 or WP_008694915.1 | -
shikimate kinase | ATP + Shikimate -> ADP + H+ + Shikimate 5-phosphate | cytosol | 2.7.1.71 | 457403.8.185_1.peg | -
3-phosphoshikimate 1-carboxyvinyltransferase | Phosphoenolpyruvate + Shikimate 5-phosphate <-> 5-O-(1-Carboxyvinyl)-3-phosphoshikimate + phosphate | cytosol | 2.5.1.19 | 457403.8.597.peg | -
chorismate synthase | 5-O-(1-Carboxyvinyl)-3-phosphoshikimate -> chorismate + phosphate | cytosol | 4.2.3.5 | 457403.8.598_9.peg | -
chorismate mutase | chorismate -> Prephenate | cytosol | 5.4.99.5 | 457403.8.2514_10.peg | -
L-arogenate:2-oxoglutarate aminotransferase | L-Arogenate + Oxaloacetate <-> L-aspartate + Prephenate | cytosol | 2.6.1.57 | 457403.8.1141_16_21.peg or 457403.8.1141_16_21.peg or 457403.8.1824_21.peg or 457403.8.1832_21.peg or 457403.8.489_21.peg | -
prephenate dehydratase | H+ + Prephenate -> CO2 + H2O + keto-phenylpyruvate | cytosol | 4.2.1.51 | 457403.8.2616_14.peg | -
2-hydroxy-6-ketonona-2,4-dienedioic acid hydrolase | H2O + 2-Hydroxy-6-oxonona-2,4-diene-1,9-dioate -> H+ + 2-Oxopent-4-enoate + Succinate | cytosol | 3.7.1.- | HMPREF0401_RS09630 | -
2-hydroxy-6-ketononotrienedioate hydrolase | H2O + 2-hydroxy-6-ketononatrienedioate -> Fumarate + H+ + 2-Oxopent-4-enoate | cytosol | 3.7.1.14 | HMPREF0401_RS09630 | -